Organism: Xenopus tropicalis

Inferred computationally, by protein orthology, from the curated human pathway; names of forms and residue numbers follow that pathway's proteins.

Steps, following the curated links (steps without a link are placed after those that make their inputs):

Reaction 1: Heterodimerization of CEACAMs
Equation: 2 Neutrophil CEACAMs affecting integrin binding to fibronectin -> CEACAM heterodimer
Location: plasma membrane
Where:
  Neutrophil CEACAMs affecting integrin binding to fibronectin = any of Homologues of CEACAM1, Homologues of GPI-CEACAM6, Homologues of CEACAM8
  Homologues of CEACAM1 = any of ceacam8l(35-526), ceacam19lm(35-526), ceacam20(35-526), ceacam8(35-526)
  Homologues of GPI-CEACAM6 = any of LOC101732140(35-320) {glycine amide at 320}, LOC116412429(35-320) {glycine amide at 320}
  Homologues of CEACAM8 = any of LOC101732140(35-320), LOC116412429(35-320)
  CEACAM heterodimer = complex of 2 Neutrophil CEACAMs affecting integrin binding to fibronectin
References, PMID: 17167768

Reaction 2: Integrin alpha5beta1 binds FN1 dimer
Equation: Integrin alpha5beta1 [plasma membrane] + Mn2+ [extracellular region] + FN1 dimer [extracellular region] -> Integrin alpha5beta1:FN1 dimer [plasma membrane]
Positive regulators: CEACAM heterodimer [plasma membrane]
Where:
  Integrin alpha5beta1 = complex of ITGB1, ITGA5(42-894)
  FN1 dimer = complex of 2 FN1(32-2477)
  Integrin alpha5beta1:FN1 dimer = complex of Integrin alpha5beta1, Mn2+, FN1 dimer
References, PMID: 20690820, 1532572, 19285555, 17167768, 2380248, 1677003, 12415008, 7587632, 16258728, 10801899, 15721307, 8565074, 8314844, 7626807, 9159220
Follows, from another pathway: FN1 dimerizes
Leads on, in another pathway, to: FN1 aggregation

Reaction 3: JAM2 binds JAM3
Equation: JAM3 + JAM2 -> JAM2:JAM3
Location: plasma membrane
Where:
  JAM2:JAM3 = complex of JAM3, JAM2
References, PMID: 17525755, 16297198
Followed by: step 4

Reaction 4: Integrin alpha4beta1 binds JAM2:JAM3
Equation: JAM2:JAM3 + ITGA4:ITGB1 -> integrin alpha4beta1:JAM2:JAM3
Location: plasma membrane
Negative regulators: ITGA4:ITGB1:natalizumab
Where:
  ITGA4:ITGB1 = complex of ITGB1, ITGA4
  integrin alpha4beta1:JAM2:JAM3 = complex of JAM2:JAM3, ITGA4:ITGB1
  ITGA4:ITGB1:natalizumab = complex of AN100226 (6591), ITGA4:ITGB1
References, PMID: 17525755, 12070135

Reaction 5: MERTK receptor binds ligands (Gas6 or Protein S)
Equation: MERTK [plasma membrane] + TAM receptor ligands [extracellular region] -> MERTK:MERKT ligands [plasma membrane]
Where:
  TAM receptor ligands = any of 11xCbxE-GAS6(39-678), 11xCbxE-PROS1
  11xCbxE-GAS6(39-678): with L-gamma-carboxyglutamic acid at 54, L-gamma-carboxyglutamic acid at 55, L-gamma-carboxyglutamic acid at 62, L-gamma-carboxyglutamic acid at 64, L-gamma-carboxyglutamic acid at 67, L-gamma-carboxyglutamic acid at 68, L-gamma-carboxyglutamic acid at 73, L-gamma-carboxyglutamic acid at 74, L-gamma-carboxyglutamic acid at 77, L-gamma-carboxyglutamic acid at 80, L-gamma-carboxyglutamic acid at 84
  11xCbxE-PROS1: with L-gamma-carboxyglutamic acid at 77, L-gamma-carboxyglutamic acid at 73, L-gamma-carboxyglutamic acid at 70, L-gamma-carboxyglutamic acid at 67, L-gamma-carboxyglutamic acid at 66, L-gamma-carboxyglutamic acid at 61, L-gamma-carboxyglutamic acid at 60, L-gamma-carboxyglutamic acid at 57, L-gamma-carboxyglutamic acid at 55, L-gamma-carboxyglutamic acid at 48, L-gamma-carboxyglutamic acid at 47
  MERTK:MERKT ligands = complex of MERTK, TAM receptor ligands
References, PMID: 16737840, 17064312, 17442946

Reaction 6: JAM2 dimerises
Equation: 2 JAM2 -> JAM2 dimer
Location: plasma membrane
Where:
  JAM2 dimer = complex of 2 JAM2
References, PMID: 17525755

Reaction 7: ITGA4:ITGB1 binds natalizumab
Equation: AN100226 (6591) [extracellular region] + ITGA4:ITGB1 [plasma membrane] -> ITGA4:ITGB1:natalizumab [plasma membrane]
References, PMID: 15293871, 15851719

Reaction 8: F11R dimerises
Equation: 2 F11R -> F11R dimer
Location: plasma membrane
Where:
  F11R dimer = complex of 2 F11R
References, PMID: 17525755, 17505016, 17615384, 16783819

Reaction 9: CD84 homodimerises
Equation: 2 hmcn1(22-345) -> CD84 dimer
Location: plasma membrane
Where:
  CD84 dimer = complex of 2 hmcn1(22-345)
References, PMID: 17563375, 11564780

Reaction 10: E-selectin binds E-selectin ligand
Equation: 2 SELE ligands + selp -> 2xSELE ligands:SELE
Location: plasma membrane
Where:
  SELE ligands = any of GLG1, CD44
  2xSELE ligands:SELE = complex of 2 SELE ligands, selp
References, PMID: 12763924, 7538120, 8786319, 7509040, 21659548, 11402070

Reaction 11: PSGs bind proteoglycans and TGF-beta1
Equation: Proteoglycans,TGFB1 [plasma membrane] + PSGs [extracellular region] -> PSGs:Proteoglycan,TGFB1 [plasma membrane]
Where:
  Proteoglycans,TGFB1 = any of GPC1, Syndecans1-4, TGFB1
  Syndecans1-4 = any of HS(1)-SDC1, HS(1)-SDC2, HS(1)-SDC3
  HS(1)-SDC1: with O-xylosyl-L-serine
  HS(1)-SDC2: with O-xylosyl-L-serine
  HS(1)-SDC3: with O-xylosyl-L-serine
  PSGs = any of Homologues of PSG1, Homologues of PSG11, Homologues of PSG3, Homologues of PSG6, Homologues of PSG8
  Homologues of PSG1 = any of ceacam8l(35-419), ceacam19lm(35-419), ceacam20(35-419), ceacam8(35-419)
  Homologues of PSG11 = any of LOC101732140(35-335), LOC116412429(35-335)
  Homologues of PSG3 = any of ceacam8l(35-428), ceacam19lm(35-428), ceacam20(35-428), ceacam8(35-428)
  Homologues of PSG6 = any of ceacam8l(35-435), ceacam19lm(35-435), ceacam20(35-435), ceacam8(35-435)
  Homologues of PSG8 = any of ceacam8l(35-426), ceacam19lm(35-426), ceacam20(35-426), ceacam8(35-426)
  PSGs:Proteoglycan,TGFB1 = complex of Proteoglycans,TGFB1, PSGs
References, PMID: 25023693, 16885531, 23945545, 21193412, 1690992, 20335639

Reaction 12: JAM3 dimerises
Equation: 2 JAM3 -> JAM3 dimer
Location: plasma membrane
Where:
  JAM3 dimer = complex of 2 JAM3
References, PMID: 17525755, 17099249

Reaction 13: EPCAM binds itself to form homotypic cell adhesion
Equation: 2 EPCAM -> EPCAM dimer
Location: plasma membrane
Where:
  EPCAM dimer = complex of 2 EPCAM
References, PMID: 10606205, 9382878, 8163559, 17600130

Members (sub-pathways included) (59): 6591, LOC101732140, LOC116412429, angpt1, angpt2, atp1b1, atp1b2, atp1b3, bsg, cav1, cd44, ceacam19lm, ceacam20, ceacam8, ceacam8l, dok2, epcam, f11r, fn1, gas6, glg1, gpc1, grb2, grb7, hmcn1, itga3, itga4, itga5, itga6, itgb1, jam2, jam3, mag, mertk, mmp1, pik3ca, pik3cb, pik3r1, pik3r2, ppif, ppil2, pros1, ptpn11, sdc1, sdc2, sdc3, selp, slc16a1, slc3a2, slc7a10, slc7a11, slc7a5, slc7a6, slc7a7, slc7a8, slc7a9, sos1, tek, tgfb1

Name of the pathway: Cell surface interactions at the vascular wall
Reactome R-XTR-202733; GO: leukocyte migration (GO:0050900)

Part of: Hemostasis
Sub-pathways:
- Tie2 Signaling
- Basigin interactions

References, PMID: 14615387, 8578462, 16115029, 17525755, 11282294, 10798271